Organism: Treponema phagedenis. Proteins placed by automatic annotation (unreviewed entries).

Sub-pathway: FAD from FMN
Step 1 of 1: FAD synthase (EC 2.7.7.2). Genes: TPHV1_50108 (A0A0B7GWF4)
  FMN + ATP + H(+) = FAD + diphosphate [RHEA:17237]

Pathway: FAD biosynthesis (cofactor biosynthesis) in Treponema phagedenis.
